Lipid metabolism > fatty acid biosynthesis > mitochondrial fatty acid synthase (mtFAS) system > malonyl-CoA:ACP transacylase (MCAT)
Daucus carota, MapMan bin assignment (PLAZA 5.0)

Identifier: 5.1.5.4
Parent bin: Lipid metabolism > fatty acid biosynthesis > mitochondrial fatty acid synthase (mtFAS) system

Genes assigned to this bin (1):
- DCAR_018228
